Methylamine degradation in Nonomuraea wenchangensis

Class: One-carbon metabolism. Proteins placed by automatic annotation (unreviewed entries).

Other members. Genes: SAMN05421811_101343 (A0A1H9ZC43), SAMN05421811_101853 (A0A1I0AN37), SAMN05421811_111106 (A0A1I0L1X9)
